Photosynthesis > photophosphorylation > linear electron flow
Cucumis sativus L., MapMan bin assignment (PLAZA 5.0)

Identifier: 1.1.5
Parent bin: Photosynthesis > photophosphorylation
Child terms with annotated genes: Photosynthesis > photophosphorylation > linear electron flow > ferredoxin electron carrier activities (6); Photosynthesis > photophosphorylation > linear electron flow > ferredoxin-NADP reductase (FNR) activity (5)

Photosynthesis > photophosphorylation > linear electron flow > ferredoxin electron carrier activities (6):
- CsaV3_3G019210
- CsaV3_3G049310
- CsaV3_1G014830
- CsaV3_3G013320
- CsaV3_3G019220
- CsaV3_6G004230

Photosynthesis > photophosphorylation > linear electron flow > ferredoxin-NADP reductase (FNR) activity (5):
CsaV3_3G027740, CsaV3_3G000770, CsaV3_7G010200, CsaV3_6G007780, CsaV3_3G008160
